Organism: Filobasidium floriforme. Proteins placed by automatic annotation (unreviewed entries).

Member. Genes: FFLO_03166 (A0A8K0JMP3)
  ATP + H2O = ADP + phosphate + H(+) [RHEA:13065]
Other members. Genes: MEF1 (FFLO_01513, A0A8K0JUL1)

Pathway: polypeptide chain elongation (protein biosynthesis) in Filobasidium floriforme.
